Pathway: Xylene degradation - Streptomyces citrinus
KEGG pathway scit00622
Organism: Streptomyces citrinus (Prokaryotes > Bacteria > Actinomycetota > Streptomyces)
The steps and any description are KEGG's general ones. This genome's genes are matched to them by orthology.
Only part of this genome's gene assignments is listed here.
Class: Metabolism > Xenobiotics biodegradation and metabolism

Reactions
4-Hydroxy-2-oxopentanoate => Pyruvate + Acetaldehyde. Acetaldehyde + Pyruvate <=> 4-Hydroxy-2-oxopentanoate (R00750, EC 4.1.3.39). Catalysed by 4-hydroxy 2-oxovalerate aldolase: dmpG (V2W30_00415).
